Gemmobacter-aquarius (paromita98/RECONSTRUCTION-OF-GENOME-SCALE-METABOLIC-MODEL): docosahexaenoate biosynthesis III (6-desaturase, mammals)
Organism: Paragemmobacter aquarius
46 reactions and 2 genes.

- CoA + 3-Oxoadipyl-CoA => Acetyl-CoA + Succinyl-CoA in the cytosol. Succinyl-CoA:acetyl-CoA C-acyltransferase (EC 2.3.1.9, 2.3.1.16), no gene assigned. KEGG R00829; MetaNetX MNXR94967.
- Acetyl-CoA + Propionyl-CoA <=> CoA + 2-Methylacetoacetyl-CoA in the cytosol. acetyl-CoA:propanoyl-CoA 2-C-acetyltransferase (EC 2.3.1.9, 2.3.1.16), no gene assigned. KEGG R00927; MetaNetX MNXR95195.
- Acetyl-CoA + Butyryl-CoA <=> CoA + 3-Oxohexanoyl-CoA in the cytosol. butanoyl-CoA:acetyl-CoA C-butanoyltransferase (EC 2.3.1.9, 2.3.1.16), no gene assigned. KEGG R01177; MetaNetX MNXR95196.
- Acetyl-CoA + Octanoyl-CoA <=> CoA + 3-Oxodecanoyl-CoA in the cytosol. Octanoyl-CoA:acetyl-CoA C-acyltransferase (EC 2.3.1.9, 2.3.1.16), no gene assigned. KEGG R03778; MetaNetX MNXR95198.
- Acetyl-CoA + Myristoyl-CoA <=> CoA + 3-Oxopalmitoyl-CoA in the cytosol. myristoyl-CoA:acetylCoA C-myristoyltransferase (EC 2.3.1.9, 2.3.1.16), no gene assigned. KEGG R03991; MetaNetX MNXR95203.
- Acetyl-CoA + Decanoyl-CoA <=> CoA + 3-Oxododecanoyl-CoA in the cytosol. Decanoyl-CoA:acetyl-CoA C-acyltransferase (EC 2.3.1.9, 2.3.1.16), no gene assigned. KEGG R04742; MetaNetX MNXR95200.
- Acetyl-CoA + Hexanoyl-CoA <=> CoA + 3-Oxooctanoyl-CoA in the cytosol. Hexanoyl-CoA:acetyl-CoA C-acyltransferase (EC 2.3.1.9, 2.3.1.16), no gene assigned. KEGG R04747; MetaNetX MNXR109092.
- CoA + Benzoyl acetyl-CoA <=> H+ + Acetyl-CoA + Benzoyl-CoA in the cytosol. rxn03796 (EC 2.3.1.9, 2.3.1.16), no gene assigned. KEGG R05506; MetaNetX MNXR109642.
- Acetyl-CoA + Acyl-CoA <=> CoA + 3-Oxoacyl-CoA in the cytosol. Acyl-CoA:acetyl-CoA C-acyltransferase (EC 2.3.1.9, 2.3.1.16), no gene assigned. KEGG R00391; MetaNetX MNXR100928.
- Acetyl-CoA + Lauroyl-CoA <=> CoA + 3-Oxotetradecanoyl-CoA in the cytosol. Lauroyl-CoA:acetyl-CoA C-acyltransferase (EC 2.3.1.9, 2.3.1.16), no gene assigned. KEGG R03858; MetaNetX MNXR95201.
- Acetyl-CoA + OPC6-CoA <=> CoA + 3-Oxo-OPC8-CoA in the cytosol. rxn07681 (EC 2.3.1.9, 2.3.1.16), no gene assigned. KEGG R07891; MetaNetX MNXR111474.
- Acetyl-CoA + OPC4-CoA <=> CoA + 3-Oxo-OPC6-CoA in the cytosol. rxn07685 (EC 2.3.1.9, 2.3.1.16), no gene assigned. KEGG R07895; MetaNetX MNXR111478.
- Acetyl-CoA + (+)-7-Isojasmonic acid CoA <=> CoA + 3-Oxo-OPC4-CoA in the cytosol. rxn07689 (EC 2.3.1.9, 2.3.1.16), no gene assigned. KEGG R07899; MetaNetX MNXR111482.
- Acetyl-CoA + (4Z,7Z,10Z,13Z,16Z,19Z)-Docosahexaenoyl-CoA <=> CoA + (6Z,9Z,12Z,15Z,18Z,21Z)-3-Oxotetracosahexa-6,9,12,15,18,21-enoyl-CoA in the cytosol. rxn07727 (EC 2.3.1.9, 2.3.1.16), no gene assigned. KEGG R07937; MetaNetX MNXR111520.
- Acetyl-CoA + (4Z,7Z,10Z,13Z,16Z)-Docosapentaenoyl-CoA <=> CoA + (6Z,9Z,12Z,15Z,18Z)-3-Oxotetracosapenta-6,9,12,15,18-enoyl-CoA in the cytosol. rxn07743 (EC 2.3.1.9, 2.3.1.16), no gene assigned. KEGG R07953; MetaNetX MNXR111536.
- CoA + 7-Methyl-3-oxo-6-octenoyl-CoA <=> Acetyl-CoA + 5-Methylhex-4-enoyl-CoA in the cytosol. 7-methyl-3-oxo-6-octenoyl-CoA:acetyl-CoA C-acyltransferase (EC 2.3.1.9, 2.3.1.16), no gene assigned. KEGG R08091; MetaNetX MNXR111670.
- CoA + 5-Methyl-3-oxo-4-hexenoyl-CoA <=> H+ + Acetyl-CoA + Dimethylacryloyl-CoA in the cytosol. 3-methylcrotonyl-CoA:acetyl-CoA C-acyltransferase (EC 2.3.1.9, 2.3.1.16), no gene assigned. KEGG R08095; MetaNetX MNXR111674.
- 3-Hydroxyisovaleryl-CoA <=> H2O + H+ + Dimethylacryloyl-CoA in the cytosol. 3-Hydroxyisopentyl-CoA hydro-lyase (EC 4.2.1.17), encoded by NZ_CP028918_1_3273665_3275830. KEGG R04137; MetaNetX MNXR97882.
- 3-Hydroxypropanoyl-CoA <=> H2O + Acrylyl-CoA in the cytosol. 3-Hydroxypropionyl-CoA hydro-lyase (EC 4.2.1.17), encoded by NZ_CP028918_1_3273665_3275830. KEGG R03045; MetaNetX MNXR100691.
- (S)-3-Hydroxydodecanoyl-CoA <=> H2O + (2E)-Dodecenoyl-CoA in the cytosol. (S)-3-Hydroxydodecanoyl-CoA hydro-lyase (EC 4.2.1.17), encoded by NZ_CP028918_1_3273665_3275830. KEGG R04170; MetaNetX MNXR97890.
- 2-methyl-3-hydroxy-butyryl-CoA <=> H2O + Tiglyl-CoA in the cytosol. (2S,3S)-3-Hydroxy-2-methylbutanoyl-CoA hydro-liase (EC 4.2.1.17), encoded by NZ_CP028918_1_3273665_3275830. KEGG R04204; MetaNetX MNXR97894.
- H2O + H+ + Tiglyl-CoA <=> 3-Hydroxy-2-methyl-butyryl-CoA in the cytosol. Enoyl-CoA-hydratase-1 (EC 4.2.1.17), encoded by NZ_CP028918_1_3273665_3275830.
- H2O + Methacrylyl-CoA <=> (S)-3-Hydroxyisobutyryl-CoA in the cytosol. (S)-3-Hydroxyisobutyryl-CoA hydro-lyase (EC 4.2.1.17), encoded by NZ_CP028918_1_3273665_3275830. MetaNetX MNXR97885.
- (S)-3-Hydroxyhexadecanoyl-CoA <=> H2O + (2E)-Hexadecenoyl-CoA in the cytosol. (S)-3-Hydroxyhexadecanoyl-CoA hydro-lyase (EC 4.2.1.17), encoded by NZ_CP028918_1_3273665_3275830. KEGG R04738; MetaNetX MNXR97892.
- (S)-3-Hydroxytetradecanoyl-CoA <=> H2O + (2E)-Tetradecenoyl-CoA in the cytosol. (S)-3-Hydroxytetradecanoyl-CoA hydro-lyase (EC 4.2.1.17), encoded by NZ_CP028918_1_3273665_3275830. KEGG R04740; MetaNetX MNXR97891.
- (S)-Hydroxydecanoyl-CoA <=> H2O + (2E)-Decenoyl-CoA in the cytosol. (S)-Hydroxydecanoyl-CoA hydro-lyase (EC 4.2.1.17), encoded by NZ_CP028918_1_3273665_3275830. KEGG R04744; MetaNetX MNXR97889.
- (S)-Hydroxyoctanoyl-CoA <=> H2O + (2E)-Octenoyl-CoA in the cytosol. (S)-Hydroxyoctanoyl-CoA hydro-lyase (EC 4.2.1.17), encoded by NZ_CP028918_1_3273665_3275830. KEGG R04746; MetaNetX MNXR97888.
- (S)-Hydroxyhexanoyl-CoA <=> H2O + (2E)-Hexenoyl-CoA in the cytosol. (S)-Hydroxyhexanoyl-CoA hydro-lyase (EC 4.2.1.17), encoded by NZ_CP028918_1_3273665_3275830. KEGG R04749; MetaNetX MNXR97886.
- CoA + 3alpha,7alpha-Dihydroxy-5beta-24-oxocholestanoyl-CoA => Propionyl-CoA + Chenodeoxyglycocholoyl-CoA in the cytosol. acetyl-CoA C-acyltransferase, putative / 3-ketoacyl-CoA thiolase, putative (EC 2.3.1.9, 2.3.1.16), no gene assigned.
- H2O + cis-2-Methyl-5-isopropylhexa-2,5-dienoyl-CoA <=> 3-Hydroxy-2,6-dimethyl-5-methylene-heptanoyl-CoA in the cytosol. cis-2-Methyl-5-isopropylhexa-2,5-dienoyl-CoA hydro-lyase (EC 4.2.1.17), encoded by NZ_CP028918_1_3273665_3275830. KEGG R06411; MetaNetX MNXR110228.
- H2O + trans-2-Methyl-5-isopropylhexa-2,5-dienoyl-CoA <=> 3-Hydroxy-2,6-dimethyl-5-methylene-heptanoyl-CoA in the cytosol. trans-2-Methyl-5-isopropylhexa-2,5-dienoyl-CoA hydro-lyase (EC 4.2.1.17), encoded by NZ_CP028918_1_3273665_3275830. KEGG R06412; MetaNetX MNXR110229.
- H2O + 5-Carboxy-2-pentenoyl-CoA <=> H+ + (3S)-3-Hydroxyadipyl-CoA in the cytosol. (3S)-3-hydroxyacyl-CoA hydro-lyase (EC 4.2.1.17), encoded by NZ_CP028918_1_3273665_3275830. MetaNetX MNXR110666.
- (S)-3-Hydroxyacyl-CoA <=> H2O + trans-2-Enoyl-CoA in the cytosol. (3S)-3-Hydroxyacyl-CoA hydro-lyase (EC 4.2.1.17), encoded by NZ_CP028918_1_3273665_3275830. KEGG R02685; MetaNetX MNXR107667.
- (R)-3-Hydroxyacyl-CoA <=> H2O + cis-2,3-Dehydroacyl-CoA in the cytosol. (3R)-3-Hydroxyacyl-CoA hydro-lyase (EC 4.2.1.17), encoded by NZ_CP028918_1_3273665_3275830. KEGG R03224; MetaNetX MNXR108030.
- 3-Hydroxy-OPC8-CoA <=> H2O + trans-2-Enoyl-OPC8-CoA in the cytosol. rxn07679 (EC 4.2.1.17), encoded by NZ_CP028918_1_3273665_3275830. KEGG R07889; MetaNetX MNXR111472.
- 3-Hydroxy-OPC6-CoA <=> H2O + trans-2-Enoyl-OPC6-CoA in the cytosol. rxn07683 (EC 4.2.1.17), encoded by NZ_CP028918_1_3273665_3275830. KEGG R07893; MetaNetX MNXR111476.
- 3-Hydroxy-OPC4-CoA <=> H2O + trans-2-Enoyl-OPC4-CoA in the cytosol. rxn07687 (EC 4.2.1.17), encoded by NZ_CP028918_1_3273665_3275830. KEGG R07897; MetaNetX MNXR111480.
- H2O + (2E)-5-Methylhexa-2,4-dienoyl-CoA <=> 3-Hydroxy-5-methylhex-4-enoyl-CoA in the cytosol. 3-hydroxy-5-methylhex-4-enoyl-CoA hydro-lyase (EC 4.2.1.17), encoded by NZ_CP028918_1_3273665_3275830. KEGG R08093; MetaNetX MNXR111672.
- (S)-3-Hydroxyoctadecanoyl-CoA <=> H2O + (2E)-Octadecenoyl-CoA in the cytosol. 3-hydroxyacyl-CoA dehydratase (3-hydroxyoctadecanoyl-CoA) (EC 4.2.1.17), encoded by NZ_CP028918_1_3273665_3275830.
- CoA + 3-Oxostearoyl-CoA => H+ + Acetyl-CoA + Palmitoyl-CoA in the cytosol. 3-ketoacyl-CoA thiolase (EC 2.3.1.9, 2.3.1.16), no gene assigned.
- O2 + Palmitoyl-CoA => H2O2 + (2E)-Hexadecenoyl-CoA in the cytosol. acyl-CoA oxidase (hexadecanoyl-CoA), peroxisomal (EC 1.3.3.6), encoded by NZ_CP028918_1_1458708_1457545.
- H+ + O2 + strcoa => H2O2 + (2E)-Octadecenoyl-CoA in the cytosol. acyl-CoA oxidase (octadecanoyl-CoA), peroxisomal (EC 1.3.3.6), encoded by NZ_CP028918_1_1458708_1457545.
- O2 + Myristoyl-CoA => H2O2 + (2E)-Tetradecenoyl-CoA in the cytosol. acyl-CoA oxidase (EC 1.3.3.6), encoded by NZ_CP028918_1_1458708_1457545.
- O2 + Lauroyl-CoA => H2O2 + (2E)-Dodecenoyl-CoA in the cytosol. acyl-CoA oxidase (dodecanoyl-CoA), peroxisomal (EC 1.3.3.6), encoded by NZ_CP028918_1_1458708_1457545.
- O2 + Decanoyl-CoA => H2O2 + (2E)-Decenoyl-CoA in the cytosol. acyl-CoA oxidase (decanoyl-CoA), peroxisomal (EC 1.3.3.6), encoded by NZ_CP028918_1_1458708_1457545.
- H2O + H+ + Methacrylyl-CoA <=> 3-Hydroxyisobutyryl-CoA in the cytosol. Enoyl-CoA hydratase (EC 4.2.1.17), encoded by NZ_CP028918_1_3273665_3275830.